A KEGG organism pathway
Organism: Labrys sp. KNU-23 (Prokaryotes > Bacteria > Alphaproteobacteria > Labrys)
Derived from the reference map by orthology, which does not show that the pathway is active here.

[Reaction sequence 1]
Step 1: 5-Phospho-alpha-D-ribose 1-diphosphate <=> 1-(5-Phospho-D-ribosyl)-ATP. 1-(5-Phospho-D-ribosyl)-ATP + Diphosphate <=> ATP + 5-Phospho-alpha-D-ribose 1-diphosphate (R01071, EC 2.4.2.17). Catalysed by ATP phosphoribosyltransferase: FZC33_27510; ATP phosphoribosyltransferase regulatory subunit: FZC33_27515.
Step 2: 1-(5-Phospho-D-ribosyl)-ATP => Phosphoribosyl-AMP. 1-(5-Phospho-D-ribosyl)-ATP + H2O <=> Phosphoribosyl-AMP + Diphosphate (R04035, EC 3.6.1.31). Catalysed by phosphoribosyl-ATP pyrophosphohydrolase: FZC33_23330.
Step 3: Phosphoribosyl-AMP => 5-(5-Phospho-D-ribosylaminoformimino)-1-(5-phosphoribosyl)-imidazole-4-carboxamide. Phosphoribosyl-AMP + H2O <=> 5-(5-Phospho-D-ribosylaminoformimino)-1-(5-phosphoribosyl)-imidazole-4-carboxamide (R04037, EC 3.5.4.19). Catalysed by phosphoribosyl-AMP cyclohydrolase: hisI (FZC33_12405).
Step 4: 5-(5-Phospho-D-ribosylaminoformimino)-1-(5-phosphoribosyl)-imidazole-4-carboxamide <=> N-(5'-Phospho-D-1'-ribulosylformimino)-5-amino-1-(5''-phospho-D-ribosyl)-4-imidazolecarboxamide (R04640, EC 5.3.1.16). Catalysed by phosphoribosylformimino-5-aminoimidazole carboxamide ribotide isomerase: FZC33_09355, hisA (FZC33_23340).
Step 5: N-(5'-Phospho-D-1'-ribulosylformimino)-5-amino-1-(5''-phospho-D-ribosyl)-4-imidazolecarboxamide => D-erythro-1-(Imidazol-4-yl)glycerol 3-phosphate. N-(5'-Phospho-D-1'-ribulosylformimino)-5-amino-1-(5''-phospho-D-ribosyl)-4-imidazolecarboxamide + L-Glutamine <=> D-erythro-1-(Imidazol-4-yl)glycerol 3-phosphate + 1-(5'-Phosphoribosyl)-5-amino-4-imidazolecarboxamide + L-Glutamate (R04558, EC 4.3.2.10). Catalysed by imidazole glycerol-phosphate synthase subunit HisF: hisF (FZC33_23335); imidazole glycerol-phosphate synthase subunit HisH: hisH (FZC33_23345).
Step 6: D-erythro-1-(Imidazol-4-yl)glycerol 3-phosphate => 3-(Imidazol-4-yl)-2-oxopropyl phosphate. D-erythro-1-(Imidazol-4-yl)glycerol 3-phosphate <=> 3-(Imidazol-4-yl)-2-oxopropyl phosphate + H2O (R03457, EC 4.2.1.19). Catalysed by imidazoleglycerol-phosphate dehydratase: hisB (FZC33_23355).
Step 7: 3-(Imidazol-4-yl)-2-oxopropyl phosphate <=> L-Histidinol phosphate. L-Histidinol phosphate + 2-Oxoglutarate <=> 3-(Imidazol-4-yl)-2-oxopropyl phosphate + L-Glutamate (R03243, EC 2.6.1.9). Catalysed by histidinol-phosphate aminotransferase: hisC (FZC33_07325), FZC33_18895.
Step 8: L-Histidinol phosphate => L-Histidinol. L-Histidinol phosphate + H2O <=> L-Histidinol + Orthophosphate (R03013, EC 3.1.3.15). Catalysed by histidinol-phosphatase: FZC33_15620, hisN (FZC33_20665).
Step 9: L-Histidinol => L-Histidinal. L-Histidinol + NAD+ <=> L-Histidinal + NADH + H+ (R03012, EC 1.1.1.23). Catalysed by histidinol dehydrogenase: hisD (FZC33_26995), hisD (FZC33_08930).
Step 10: L-Histidinal => L-Histidine. L-Histidinal + H2O + NAD+ <=> L-Histidine + NADH + H+ (R01163, EC 1.1.1.23). Catalysed by histidinol dehydrogenase: hisD.

[Reaction sequence 2]
Step 1: L-Histidine => Urocanate. L-Histidine <=> Urocanate + Ammonia (R01168, EC 4.3.1.3). Catalysed by histidine ammonia-lyase: hutH (FZC33_28965), FZC33_15085, FZC33_17450, FZC33_10685, FZC33_24195.
Step 2: Urocanate => 4-Imidazolone-5-propanoate. 4-Imidazolone-5-propanoate <=> Urocanate + H2O (R02914, EC 4.2.1.49). Catalysed by urocanate hydratase: hutU (FZC33_24235).
Step 3: 4-Imidazolone-5-propanoate => N-Formimino-L-glutamate. 4-Imidazolone-5-propanoate + H2O <=> N-Formimino-L-glutamate (R02288, EC 3.5.2.7). Catalysed by imidazolonepropionase: FZC33_28970.
Step 4: N-Formimino-L-glutamate => N-Formyl-L-glutamate. N-Formimino-L-glutamate + H2O <=> N-Formyl-L-glutamate + Ammonia (R02286, EC 3.5.3.13). Catalysed by formimidoylglutamate deiminase: FZC33_24225.
Step 5: N-Formyl-L-glutamate => L-Glutamate. N-Formyl-L-glutamate + H2O <=> Formate + L-Glutamate (R00525, EC 3.5.1.68). Catalysed by N-formylglutamate deformylase: hutG (FZC33_28960).

[Further reactions]
- Imidazole-4-acetaldehyde => Imidazole-4-acetate. Imidazole-4-acetaldehyde + NAD+ + H2O <=> Imidazole-4-acetate + NADH + H+ (R04065, EC 1.2.1.3). Catalysed by aldehyde dehydrogenase (NAD+): FZC33_08650, FZC33_13405, FZC33_15510, FZC33_16595, FZC33_20195.

Name of this pathway: Histidine metabolism - Labrys sp. KNU-23
KEGG pathway lne00340
Class: Metabolism > Amino acid metabolism

[Modules complete in this genome]
- Histidine biosynthesis, PRPP => histidine (M00026)
- Histidine degradation, histidine => N-formiminoglutamate => glutamate (M00045)
